EMBL GEMs Hymenobacter mucosus DSM 28041: Carbohydrates and related molecules
Organism: Hymenobacter mucosus DSM 28041
4 reactions and 3 genes.
The model file names no subsystems; reactions are grouped by the subsystem or pathway that their identifiers have in BiGG, VMH, KEGG or MetaCyc, so a group may be only a fragment of its pathway.

1. Aldehyde dehydrogenase  propanal  NAD (ALDD3)
   H2O + NAD+ + Propanal -> 2 H+ + NADH + Propionate (n-C3:0)  (cytosol)
   Genes: WP_089332913.1

2. FORAMD, EC 3.5.1.49
   H2O + Formamide -> Formate + Ammonium  (cytosol)

3. Alpha N arabinofuranosidase (LAAF)
   3 H2O + Alpha L Arabinan -> 3 L-Arabinose  (extracellular space)
   Genes: WP_089333413.1

4. Maltodextrin glucosidase  dextrin (MLTG6)
   2 H2O + Dextrin -> 2 D-Glucose  (cytosol)
   Genes: WP_089334102.1